Organism: Triticum aestivum
Source: MapMan bin assignment (PLAZA 5.0)

Protein (3):
LOC123062412, LOC123071190, LOC123079552

TON1-TRM-PP2A (TTP) band formation complex (30):
- LOC123052159 (protein LONGIFOLIA 1)
- LOC123136978 (serine/threonine-protein phosphatase PP2A-3 catalytic subunit)
- LOC123084802 (serine/threonine-protein phosphatase PP2A-4 catalytic subunit)
- LOC123123332 (serine/threonine-protein phosphatase PP2A-2 catalytic subunit)
- LOC123148061 (serine/threonine-protein phosphatase PP2A-1 catalytic subunit-like)
- LOC123170206 (serine/threonine-protein phosphatase PP2A-1 catalytic subunit)
- LOC123191212 (probable serine/threonine-protein phosphatase 2A regulatory subunit B'' subunit TON2)
- LOC123111440 (protein TONNEAU 1b)
- LOC123044277 (protein LONGIFOLIA 1)
- LOC123113826 (serine/threonine-protein phosphatase PP2A-2 catalytic subunit)
- LOC100125711 (serine/threonine-protein phosphatase PP2A-4 catalytic subunit)
- LOC123188013 (protein LONGIFOLIA 1)
- LOC123120841 (serine/threonine-protein phosphatase 2A 65 kDa regulatory subunit A)
- LOC123045116 (protein LONGIFOLIA 1)
- LOC123127303 (serine/threonine-protein phosphatase PP2A-3 catalytic subunit)
- LOC123188851 (protein LONGIFOLIA 1)
- LOC123103251 (protein TONNEAU 1b)
- LOC123105519 (serine/threonine-protein phosphatase PP2A-2 catalytic subunit)
- LOC123104209 (serine/threonine-protein phosphatase PP2A-2 catalytic subunit)
- LOC123103357 (serine/threonine-protein phosphatase 2A 65 kDa regulatory subunit A)
- LOC123112457 (serine/threonine-protein phosphatase PP2A-2 catalytic subunit)
- LOC123112657 (probable serine/threonine-protein phosphatase 2A regulatory subunit B'' subunit TON2)
- LOC123180504 (probable serine/threonine-protein phosphatase 2A regulatory subunit B'' subunit TON2)
- LOC123093285 (serine/threonine-protein phosphatase PP2A-4 catalytic subunit)
- LOC123120568 (protein TONNEAU 1b)
- LOC101669863 (serine/threonine-protein phosphatase 2A 65 kDa regulatory subunit A)
- LOC123121968 (serine/threonine-protein phosphatase PP2A-2 catalytic subunit)
- LOC123159974 (serine/threonine-protein phosphatase PP2A-1 catalytic subunit)
- LOC123144383 (serine/threonine-protein phosphatase PP2A-3 catalytic subunit)
- LOC123052953 (protein LONGIFOLIA 1)

Mitosis division plane protein (3):
- LOC123058641 (microtubule-binding protein TANGLED1)
- LOC123093513 (microtubule-binding protein TANGLED1)
- LOC123182222 (microtubule-binding protein TANGLED1)

Orientation regulator (9):
LOC123127764, LOC123146131, LOC123045982, LOC123139685, LOC123189729, LOC123137474, LOC123131337, LOC123144837, LOC123053856

Orientation-stabilizing factor (6):
LOC123092135 LOC123085923 LOC123087282 LOC123095685 LOC123097395 LOC123090670

Motor protein (6):
LOC123045655, LOC123046864, LOC123053527, LOC123054704, LOC123189418, LOC123190555

MapMan bin: Cell cycle organisation > cytokinesis > preprophase microtubule organization
Identifier: 13.4.1
Parent bin: Cell cycle organisation > cytokinesis
Child terms with annotated genes: Cell cycle organisation > cytokinesis > preprophase microtubule organization > microtubule-associated protein (MOR1) (3); Cell cycle organisation > cytokinesis > preprophase microtubule organization > TON1-TRM-PP2A (TTP) preprophase band formation complex (30); Cell cycle organisation > cytokinesis > preprophase microtubule organization > mitosis division plane protein (TAN1) (3); Cell cycle organisation > cytokinesis > preprophase microtubule organization > microtubule orientation regulator (CLASP) (9); Cell cycle organisation > cytokinesis > preprophase microtubule organization > microtubule orientation-stabilizing factor (SABRE) (6); Cell cycle organisation > cytokinesis > preprophase microtubule organization > microtubule-based motor protein (Kinesin-14) (6)
